C.cajan_22559 targets
Cajanus cajan, PlantRegMap

Method: promoter motif matches that lie in conserved elements or pass the FunTFBS conservation filter

Targets with a functional binding site (FunTFBS) (166):
C.cajan_00047, C.cajan_00051, C.cajan_00174, C.cajan_00305, C.cajan_01304, C.cajan_01536, C.cajan_01718, C.cajan_02614, C.cajan_02616, C.cajan_03641, C.cajan_03668, C.cajan_03807, C.cajan_04472, C.cajan_04477, C.cajan_04509, C.cajan_04881, C.cajan_05330, C.cajan_05624, C.cajan_06192, C.cajan_06305, C.cajan_06364, C.cajan_06627, C.cajan_06779, C.cajan_06826, C.cajan_07043,
C.cajan_07225, C.cajan_07261, C.cajan_07360, C.cajan_07572, C.cajan_07644, C.cajan_07899, C.cajan_08048, C.cajan_08162, C.cajan_08297, C.cajan_08447, C.cajan_08493, C.cajan_08831, C.cajan_08896, C.cajan_08951, C.cajan_09622, C.cajan_09906, C.cajan_10469, C.cajan_10619, C.cajan_10654, C.cajan_11102, C.cajan_12082, C.cajan_12247, C.cajan_12390, C.cajan_12495, C.cajan_12606,
C.cajan_12636, C.cajan_12693, C.cajan_12790, C.cajan_12836, C.cajan_12897, C.cajan_13465, C.cajan_13600, C.cajan_13649, C.cajan_13651, C.cajan_13913, C.cajan_13914, C.cajan_14934, C.cajan_15423, C.cajan_15609, C.cajan_16092, C.cajan_16414, C.cajan_16500, C.cajan_16729, C.cajan_16788, C.cajan_17234, C.cajan_17247, C.cajan_17842, C.cajan_17854, C.cajan_17964, C.cajan_18247,
C.cajan_18592, C.cajan_18614, C.cajan_19117, C.cajan_19499, C.cajan_19828, C.cajan_19859, C.cajan_19993, C.cajan_20116, C.cajan_20335, C.cajan_20340, C.cajan_20353, C.cajan_20545, C.cajan_20607, C.cajan_20999, C.cajan_21005, C.cajan_21024, C.cajan_21043, C.cajan_21045, C.cajan_21345, C.cajan_21393, C.cajan_22402, C.cajan_22453, C.cajan_22899, C.cajan_23145, C.cajan_23210,
C.cajan_23417, C.cajan_23533, C.cajan_23954, C.cajan_23975, C.cajan_24037, C.cajan_24108, C.cajan_24555, C.cajan_24742, C.cajan_24836, C.cajan_24839, C.cajan_25276, C.cajan_25408, C.cajan_25861, C.cajan_26092, C.cajan_26134, C.cajan_26191, C.cajan_26338, C.cajan_26828, C.cajan_27312, C.cajan_28218, C.cajan_28221, C.cajan_29457, C.cajan_29912, C.cajan_30163, C.cajan_30217,
C.cajan_30806, C.cajan_31023, C.cajan_31383, C.cajan_31623, C.cajan_31778, C.cajan_31906, C.cajan_34382, C.cajan_34565, C.cajan_35156, C.cajan_35411, C.cajan_35523, C.cajan_35806, C.cajan_36077, C.cajan_36280, C.cajan_36607, C.cajan_37132, C.cajan_37345, C.cajan_37346, C.cajan_37560, C.cajan_37689, C.cajan_37703, C.cajan_37731, C.cajan_37732, C.cajan_37962, C.cajan_39129,
C.cajan_39337, C.cajan_39492, C.cajan_39703, C.cajan_40843, C.cajan_41045, C.cajan_41171, C.cajan_41624, C.cajan_41697, C.cajan_42678, C.cajan_42747, C.cajan_43265, C.cajan_43390, C.cajan_44560, C.cajan_44856, C.cajan_45880, C.cajan_46956

Targets with a motif in a conserved element (1469):
C.cajan_19317, C.cajan_08720, C.cajan_25608, C.cajan_10153, C.cajan_12585, C.cajan_18202, C.cajan_05315, C.cajan_31811, C.cajan_23144, C.cajan_10077, C.cajan_42441, C.cajan_06643, C.cajan_25488, C.cajan_18686, C.cajan_44036, C.cajan_16568, C.cajan_18216, C.cajan_34639, C.cajan_34199, C.cajan_31739, C.cajan_20474, C.cajan_08699, C.cajan_26925, C.cajan_25565, C.cajan_07512,
C.cajan_05911, C.cajan_22737, C.cajan_13590, C.cajan_27719, C.cajan_10370, C.cajan_09145, C.cajan_17425, C.cajan_04349, C.cajan_20144, C.cajan_42611, C.cajan_27790, C.cajan_14668, C.cajan_15697, C.cajan_28779, C.cajan_34060, C.cajan_06131, C.cajan_00430, C.cajan_32356, C.cajan_46630, C.cajan_31685, C.cajan_07573, C.cajan_02869, C.cajan_35231, C.cajan_17106, C.cajan_21469,
C.cajan_38423, C.cajan_13811, C.cajan_35697, C.cajan_06612, C.cajan_12605, C.cajan_15520, C.cajan_24611, C.cajan_28146, C.cajan_19958, C.cajan_25426, C.cajan_12369, C.cajan_21943, C.cajan_33320, C.cajan_27476, C.cajan_12924, C.cajan_04082, C.cajan_04832, C.cajan_18595, C.cajan_37170, C.cajan_21623, C.cajan_15311, C.cajan_19485, C.cajan_23420, C.cajan_29453, C.cajan_34582,
C.cajan_01703, C.cajan_08508, C.cajan_25063, C.cajan_24087, C.cajan_17702, C.cajan_17204, C.cajan_29793, C.cajan_27190, C.cajan_21860, C.cajan_26779, C.cajan_20453, C.cajan_34725, C.cajan_04019, C.cajan_11026, C.cajan_40785, C.cajan_16600, C.cajan_09775, C.cajan_10182, C.cajan_42135, C.cajan_41100, C.cajan_34102, C.cajan_22409, C.cajan_16977, C.cajan_22965, C.cajan_02711,
C.cajan_20601, C.cajan_04764, C.cajan_08369, C.cajan_12733, C.cajan_32902, C.cajan_00833, C.cajan_23877, C.cajan_00654, C.cajan_05892, C.cajan_12525, C.cajan_46251, C.cajan_19387, C.cajan_28076, C.cajan_27914, C.cajan_38188, C.cajan_21014, C.cajan_32097, C.cajan_34554, C.cajan_28450, C.cajan_05722, C.cajan_05650, C.cajan_19153, C.cajan_24652, C.cajan_02868, C.cajan_29198,
C.cajan_48553, C.cajan_04007, C.cajan_16749, C.cajan_15534, C.cajan_24012, C.cajan_21670, C.cajan_28086, C.cajan_29770, C.cajan_14038, C.cajan_44381, C.cajan_18461, C.cajan_06509, C.cajan_10754, C.cajan_34658, C.cajan_01779, C.cajan_38321, C.cajan_03447, C.cajan_19369, C.cajan_31915, C.cajan_32197, C.cajan_08353, C.cajan_08181, C.cajan_10902, C.cajan_37015, C.cajan_10651,
C.cajan_46260, C.cajan_25631, C.cajan_39996, C.cajan_01517, C.cajan_13526, C.cajan_33491, C.cajan_06134, C.cajan_17903, C.cajan_20205, C.cajan_26823, C.cajan_11542, C.cajan_00461, C.cajan_32089, C.cajan_10049, C.cajan_20869, C.cajan_13401, C.cajan_17657, C.cajan_25604, C.cajan_37007, C.cajan_25963, C.cajan_11785, C.cajan_10888, C.cajan_17529, C.cajan_09092, C.cajan_44147,
C.cajan_21279, C.cajan_25902, C.cajan_24983, C.cajan_00928, C.cajan_36220, C.cajan_37308, C.cajan_21724, C.cajan_13133, C.cajan_00799, C.cajan_30157, C.cajan_31946, C.cajan_09459, C.cajan_07216, C.cajan_00611, C.cajan_02431, C.cajan_09246, C.cajan_20566, C.cajan_10503, C.cajan_27829, C.cajan_10368, C.cajan_16640, C.cajan_12302, C.cajan_07072, C.cajan_41449, C.cajan_07922,
C.cajan_02514, C.cajan_38030, C.cajan_08303, C.cajan_15165, C.cajan_30706, C.cajan_18920, C.cajan_24653, C.cajan_36375, C.cajan_21316, C.cajan_20004, C.cajan_24309, C.cajan_30418, C.cajan_21790, C.cajan_17068, C.cajan_05928, C.cajan_38043, C.cajan_39008, C.cajan_27196, C.cajan_06012, C.cajan_05907, C.cajan_03622, C.cajan_36111, C.cajan_35621, C.cajan_02972, C.cajan_17278,
C.cajan_25483, C.cajan_12418, C.cajan_46509, C.cajan_32963, C.cajan_33941, C.cajan_39732, C.cajan_07588, C.cajan_20791, C.cajan_03910, C.cajan_15136, C.cajan_03769, C.cajan_22486, C.cajan_12103, C.cajan_01255, C.cajan_06464, C.cajan_23876, C.cajan_18215, C.cajan_16402, C.cajan_01798, C.cajan_25702, C.cajan_20654, C.cajan_04435, C.cajan_17620, C.cajan_38108, C.cajan_34421,
C.cajan_39149, C.cajan_13276, C.cajan_12443, C.cajan_30673, C.cajan_35439, C.cajan_00152, C.cajan_24391, C.cajan_17426, C.cajan_04344, C.cajan_19502, C.cajan_21643, C.cajan_24315, C.cajan_07287, C.cajan_19388, C.cajan_35459, C.cajan_29701, C.cajan_42665, C.cajan_18306, C.cajan_17780, C.cajan_10977, C.cajan_04524, C.cajan_15954, C.cajan_19883, C.cajan_21528, C.cajan_30614,
C.cajan_36759, C.cajan_37316, C.cajan_04121, C.cajan_43951, C.cajan_45968, C.cajan_24769, C.cajan_03436, C.cajan_15564, C.cajan_29121, C.cajan_12815, C.cajan_08971, C.cajan_37843, C.cajan_28125, C.cajan_30187, C.cajan_05541, C.cajan_41160, C.cajan_08943, C.cajan_40909, C.cajan_35972, C.cajan_23857, C.cajan_26163, C.cajan_25866, C.cajan_19318, C.cajan_33045, C.cajan_17189,
C.cajan_44384, C.cajan_02508, C.cajan_18429, C.cajan_19909, C.cajan_04458, C.cajan_40229, C.cajan_27767, C.cajan_19497, C.cajan_08102, C.cajan_13647, C.cajan_13674, C.cajan_20342, C.cajan_29270, C.cajan_32270, C.cajan_15693, C.cajan_32123, C.cajan_17939, C.cajan_23674, C.cajan_19967, C.cajan_04424, C.cajan_07879, C.cajan_20954, C.cajan_19918, C.cajan_08352, C.cajan_18667,
C.cajan_10765, C.cajan_39349, C.cajan_01917, C.cajan_05458, C.cajan_36409, C.cajan_24431, C.cajan_06953, C.cajan_09106, C.cajan_03857, C.cajan_22028, C.cajan_14715, C.cajan_33593, C.cajan_06713, C.cajan_21519, C.cajan_29256, C.cajan_46460, C.cajan_18643, C.cajan_44379, C.cajan_18945, C.cajan_42713, C.cajan_14588, C.cajan_10127, C.cajan_18993, C.cajan_11441, C.cajan_15977,
C.cajan_19849, C.cajan_22870, C.cajan_02903, C.cajan_37519, C.cajan_20112, C.cajan_34659, C.cajan_20789, C.cajan_22170, C.cajan_25131, C.cajan_25827, C.cajan_28316, C.cajan_25211, C.cajan_17655, C.cajan_17992, C.cajan_22112, C.cajan_39866, C.cajan_25445, C.cajan_16740, C.cajan_10869, C.cajan_26320, C.cajan_38534, C.cajan_28511, C.cajan_39023, C.cajan_01738, C.cajan_37180,
C.cajan_41339, C.cajan_29208, C.cajan_09355, C.cajan_12635, C.cajan_29037, C.cajan_27198, C.cajan_07820, C.cajan_37913, C.cajan_29488, C.cajan_07988, C.cajan_07407, C.cajan_21234, C.cajan_05225, C.cajan_13157, C.cajan_02669, C.cajan_43887, C.cajan_25132, C.cajan_21230, C.cajan_38962, C.cajan_07511, C.cajan_16466, C.cajan_38317, C.cajan_48582, C.cajan_23919, C.cajan_17705,
C.cajan_23245, C.cajan_25564, C.cajan_23449, C.cajan_07606, C.cajan_17917, C.cajan_15678, C.cajan_05910, C.cajan_18342, C.cajan_22788, C.cajan_08653, C.cajan_01770, C.cajan_30484, C.cajan_29559, C.cajan_16822, C.cajan_14732, C.cajan_07419, C.cajan_02701, C.cajan_38336, C.cajan_38539, C.cajan_33252, C.cajan_22976, C.cajan_23992, C.cajan_06015, C.cajan_19837, C.cajan_36154,
C.cajan_38079, C.cajan_19790, C.cajan_14066, C.cajan_41106, C.cajan_06370, C.cajan_36155, C.cajan_28635, C.cajan_05376, C.cajan_45752, C.cajan_31228, C.cajan_09216, C.cajan_34849, C.cajan_01565, C.cajan_31348, C.cajan_20578, C.cajan_19981, C.cajan_08725, C.cajan_02305, C.cajan_48189, C.cajan_23885, C.cajan_17652, C.cajan_15706, C.cajan_10785, C.cajan_12062, C.cajan_32745,
C.cajan_18084, C.cajan_30008, C.cajan_17838, C.cajan_18031, C.cajan_41943, C.cajan_32358, C.cajan_27976, C.cajan_30352, C.cajan_40794, C.cajan_04419, C.cajan_03752, C.cajan_12799, C.cajan_23307, C.cajan_21590, C.cajan_43610, C.cajan_16467, C.cajan_45955, C.cajan_02480, C.cajan_36656, C.cajan_03586, C.cajan_07193, C.cajan_34724, C.cajan_34284, C.cajan_10926, C.cajan_05719,
C.cajan_23155, C.cajan_14286, C.cajan_20168, C.cajan_16059, C.cajan_31990, C.cajan_06885, C.cajan_32307, C.cajan_42530, C.cajan_19684, C.cajan_11420, C.cajan_20590, C.cajan_09785, C.cajan_09442, C.cajan_21007, C.cajan_41798, C.cajan_30080, C.cajan_12911, C.cajan_00314, C.cajan_41803, C.cajan_30683, C.cajan_38026, C.cajan_25697, C.cajan_14777, C.cajan_23506, C.cajan_25794,
C.cajan_24194, C.cajan_01428, C.cajan_11858, C.cajan_23519, C.cajan_32771, C.cajan_45543, C.cajan_30415, C.cajan_10137, C.cajan_01434, C.cajan_19323, C.cajan_30606, C.cajan_23437, C.cajan_03355, C.cajan_26439, C.cajan_02958, C.cajan_31137, C.cajan_40941, C.cajan_00892, C.cajan_38964, C.cajan_10523, C.cajan_37748, C.cajan_15567, C.cajan_35742, C.cajan_16279, C.cajan_36494,
C.cajan_11113, C.cajan_03106, C.cajan_10350, C.cajan_24542, C.cajan_38725, C.cajan_20024, C.cajan_40068, C.cajan_36319, C.cajan_34195, C.cajan_09104, C.cajan_46091, C.cajan_32206, C.cajan_33245, C.cajan_36756, C.cajan_20739, C.cajan_08722, C.cajan_11723, C.cajan_32511, C.cajan_16383, C.cajan_01327, C.cajan_06401, C.cajan_37747, C.cajan_14452, C.cajan_09719, C.cajan_08167,
C.cajan_45700, C.cajan_11460, C.cajan_05621, C.cajan_31042, C.cajan_48534, C.cajan_23039, C.cajan_33260, C.cajan_29204, C.cajan_02672, C.cajan_19144, C.cajan_44418, C.cajan_00518, C.cajan_33737, C.cajan_14932, C.cajan_21156, C.cajan_36831, C.cajan_28820, C.cajan_18700, C.cajan_15921, C.cajan_14529, C.cajan_45726, C.cajan_27057, C.cajan_12666, C.cajan_23587, C.cajan_00165,
C.cajan_03393, C.cajan_19762, C.cajan_27988, C.cajan_09454, C.cajan_23879, C.cajan_32302, C.cajan_02623, C.cajan_31440, C.cajan_00742, C.cajan_19047, C.cajan_14006, C.cajan_05845, C.cajan_05548, C.cajan_43097, C.cajan_02792, C.cajan_06085, C.cajan_25843, C.cajan_09088, C.cajan_19989, C.cajan_24134, C.cajan_39982, C.cajan_12811, C.cajan_20837, C.cajan_34904, C.cajan_13116,
C.cajan_20005, C.cajan_42562, C.cajan_05256, C.cajan_23329, C.cajan_33578, C.cajan_41891, C.cajan_42637, C.cajan_21858, C.cajan_01463, C.cajan_45645, C.cajan_38363, C.cajan_46100, C.cajan_16833, C.cajan_33563, C.cajan_03939, C.cajan_16394, C.cajan_35720, C.cajan_15985, C.cajan_36842, C.cajan_27585, C.cajan_15892, C.cajan_38201, C.cajan_19761, C.cajan_09287, C.cajan_11021,
C.cajan_20465, C.cajan_37725, C.cajan_34146, C.cajan_23938, C.cajan_32518, C.cajan_00278, C.cajan_19921, C.cajan_09462, C.cajan_05116, C.cajan_37103, C.cajan_21323, C.cajan_01874, C.cajan_19372, C.cajan_24195, C.cajan_08518, C.cajan_29973, C.cajan_13220, C.cajan_35112, C.cajan_38750, C.cajan_24989, C.cajan_35740, C.cajan_29146, C.cajan_12468, C.cajan_05617, C.cajan_09522,
C.cajan_40570, C.cajan_17384, C.cajan_35111, C.cajan_07387, C.cajan_43781, C.cajan_08336, C.cajan_01949, C.cajan_30267, C.cajan_22493, C.cajan_25622, C.cajan_08945, C.cajan_06962, C.cajan_22557, C.cajan_25281, C.cajan_22789, C.cajan_04682, C.cajan_08262, C.cajan_07898, C.cajan_22510, C.cajan_06543, C.cajan_30133, C.cajan_23651, C.cajan_38600, C.cajan_26924, C.cajan_17808,
C.cajan_16049, C.cajan_07858, C.cajan_22522, C.cajan_35724, C.cajan_13650, C.cajan_33324, C.cajan_28180, C.cajan_03078, C.cajan_41694, C.cajan_33325, C.cajan_25359, C.cajan_18998, C.cajan_21231, C.cajan_16238, C.cajan_36039, C.cajan_01841, C.cajan_17239, C.cajan_02681, C.cajan_04602, C.cajan_35550, C.cajan_00326, C.cajan_07534, C.cajan_18175, C.cajan_23231, C.cajan_32168,
C.cajan_11409, C.cajan_05102, C.cajan_20380, C.cajan_20748, C.cajan_03836, C.cajan_16465, C.cajan_05380, C.cajan_35274, C.cajan_37971, C.cajan_41701, C.cajan_12744, C.cajan_23447, C.cajan_13096, C.cajan_03979, C.cajan_31076, C.cajan_00455, C.cajan_11850, C.cajan_19797, C.cajan_14594, C.cajan_04482, C.cajan_26343, C.cajan_02974, C.cajan_40195, C.cajan_09638, C.cajan_31046,
C.cajan_12925, C.cajan_38693, C.cajan_10931, C.cajan_33202, C.cajan_09416, C.cajan_27263, C.cajan_17041, C.cajan_37776, C.cajan_47490, C.cajan_19343, C.cajan_00063, C.cajan_11947, C.cajan_29776, C.cajan_27995, C.cajan_15998, C.cajan_01836, C.cajan_00427, C.cajan_09157, C.cajan_20491, C.cajan_14898, C.cajan_24689, C.cajan_01856, C.cajan_05775, C.cajan_23146, C.cajan_31010,
C.cajan_07841, C.cajan_04464, C.cajan_11510, C.cajan_09918, C.cajan_36473, C.cajan_35778, C.cajan_21172, C.cajan_12886, C.cajan_32264, C.cajan_03179, C.cajan_30639, C.cajan_32774, C.cajan_05963, C.cajan_28336, C.cajan_23930, C.cajan_08718, C.cajan_12054, C.cajan_04324, C.cajan_10833, C.cajan_12981, C.cajan_08448, C.cajan_01719, C.cajan_14388, C.cajan_33626, C.cajan_47691,
C.cajan_02471, C.cajan_12043, C.cajan_11588, C.cajan_21227, C.cajan_07790, C.cajan_25844, C.cajan_28790, C.cajan_31815, C.cajan_02635, C.cajan_23179, C.cajan_00316, C.cajan_28605, C.cajan_29794, C.cajan_14659, C.cajan_28196, C.cajan_42752, C.cajan_00871, C.cajan_31619, C.cajan_29784, C.cajan_21525, C.cajan_37258, C.cajan_27993, C.cajan_25298, C.cajan_18328, C.cajan_26265,
C.cajan_11270, C.cajan_03401, C.cajan_29754, C.cajan_07307, C.cajan_13996, C.cajan_09093, C.cajan_00228, C.cajan_07862, C.cajan_36626, C.cajan_43756, C.cajan_09461, C.cajan_42169, C.cajan_29738, C.cajan_31886, C.cajan_03690, C.cajan_23154, C.cajan_36197, C.cajan_15350, C.cajan_06637, C.cajan_34838, C.cajan_22766, C.cajan_36226, C.cajan_07781, C.cajan_06172, C.cajan_22938,
C.cajan_30203, C.cajan_23373, C.cajan_21644, C.cajan_00558, C.cajan_09969, C.cajan_04005, C.cajan_18758, C.cajan_37172, C.cajan_02745, C.cajan_09661, C.cajan_07896, C.cajan_01346, C.cajan_20001, C.cajan_21202, C.cajan_34153, C.cajan_16515, C.cajan_08642, C.cajan_06827, C.cajan_19070, C.cajan_10296, C.cajan_04107, C.cajan_13798, C.cajan_35881, C.cajan_04334, C.cajan_45002,
C.cajan_13947, C.cajan_22143, C.cajan_04139, C.cajan_01966, C.cajan_02237, C.cajan_33868, C.cajan_04240, C.cajan_28031, C.cajan_25549, C.cajan_26561, C.cajan_15420, C.cajan_25560, C.cajan_00328, C.cajan_21547, C.cajan_21472, C.cajan_05197, C.cajan_19562, C.cajan_30005, C.cajan_12625, C.cajan_08486, C.cajan_06939, C.cajan_29864, C.cajan_10793, C.cajan_05099, C.cajan_07605,
C.cajan_25242, C.cajan_24168, C.cajan_07668, C.cajan_24021, C.cajan_20158, C.cajan_09652, C.cajan_18649, C.cajan_09618, C.cajan_15932, C.cajan_02973, C.cajan_15500, C.cajan_20524, C.cajan_10142, C.cajan_37466, C.cajan_09757, C.cajan_06816, C.cajan_33351, C.cajan_30818, C.cajan_07011, C.cajan_06768, C.cajan_29855, C.cajan_20691, C.cajan_11836, C.cajan_39719, C.cajan_40026,
C.cajan_09178, C.cajan_14031, C.cajan_03781, C.cajan_08154, C.cajan_22412, C.cajan_16719, C.cajan_16255, C.cajan_15980, C.cajan_28845, C.cajan_37965, C.cajan_05681, C.cajan_19368, C.cajan_04769, C.cajan_02911, C.cajan_18850, C.cajan_33667, C.cajan_27675, C.cajan_39955, C.cajan_29175, C.cajan_23104, C.cajan_32386, C.cajan_06491, C.cajan_00367, C.cajan_29150, C.cajan_08071,
C.cajan_18340, C.cajan_18851, C.cajan_05899, C.cajan_32072, C.cajan_26096, C.cajan_05723, C.cajan_20355, C.cajan_08479, C.cajan_08095, C.cajan_05485, C.cajan_05905, C.cajan_30701, C.cajan_33141, C.cajan_39626, C.cajan_27913, C.cajan_01652, C.cajan_13177, C.cajan_03158, C.cajan_27967, C.cajan_07480, C.cajan_08166, C.cajan_13695, C.cajan_34370, C.cajan_06341, C.cajan_31921,
C.cajan_32788, C.cajan_23266, C.cajan_26285, C.cajan_37347, C.cajan_08320, C.cajan_08969, C.cajan_18140, C.cajan_18008, C.cajan_18042, C.cajan_24676, C.cajan_17894, C.cajan_30174, C.cajan_04420, C.cajan_15861, C.cajan_13433, C.cajan_31367, C.cajan_22784, C.cajan_39018, C.cajan_28918, C.cajan_28809, C.cajan_24475, C.cajan_47218, C.cajan_05377, C.cajan_36628, C.cajan_20966,
C.cajan_15241, C.cajan_35355, C.cajan_21355, C.cajan_24622, C.cajan_17290, C.cajan_01584, C.cajan_33600, C.cajan_02668, C.cajan_13940, C.cajan_01591, C.cajan_31492, C.cajan_34992, C.cajan_05994, C.cajan_16880, C.cajan_00556, C.cajan_26574, C.cajan_22148, C.cajan_26487, C.cajan_02678, C.cajan_41287, C.cajan_36788, C.cajan_08346, C.cajan_23296, C.cajan_09832, C.cajan_19332,
C.cajan_12888, C.cajan_20847, C.cajan_07197, C.cajan_11983, C.cajan_07301, C.cajan_21158, C.cajan_25147, C.cajan_00958, C.cajan_10072, C.cajan_21434, C.cajan_12532, C.cajan_21368, C.cajan_16566, C.cajan_19041, C.cajan_36191, C.cajan_00782, C.cajan_00075, C.cajan_27448, C.cajan_10242, C.cajan_19509, C.cajan_46126, C.cajan_22842, C.cajan_14257, C.cajan_16127, C.cajan_18452,
C.cajan_19848, C.cajan_15434, C.cajan_42090, C.cajan_34194, C.cajan_07458, C.cajan_35547, C.cajan_21707, C.cajan_31878, C.cajan_12178, C.cajan_04395, C.cajan_27641, C.cajan_35356, C.cajan_10487, C.cajan_26463, C.cajan_19148, C.cajan_02851, C.cajan_11805, C.cajan_07210, C.cajan_24112, C.cajan_43096, C.cajan_38537, C.cajan_24666, C.cajan_02905, C.cajan_22406, C.cajan_37709,
C.cajan_03476, C.cajan_32101, C.cajan_40231, C.cajan_17862, C.cajan_23174, C.cajan_26753, C.cajan_15130, C.cajan_21235, C.cajan_05599, C.cajan_24062, C.cajan_09738, C.cajan_40451, C.cajan_15580, C.cajan_10670, C.cajan_09730, C.cajan_15180, C.cajan_39374, C.cajan_17846, C.cajan_27606, C.cajan_04913, C.cajan_06803, C.cajan_18615, C.cajan_01787, C.cajan_09600, C.cajan_03970,
C.cajan_01027, C.cajan_08504, C.cajan_13129, C.cajan_32656, C.cajan_34704, C.cajan_22780, C.cajan_02101, C.cajan_28780, C.cajan_07811, C.cajan_35667, C.cajan_01352, C.cajan_34919, C.cajan_04811, C.cajan_12575, C.cajan_21226, C.cajan_39712, C.cajan_25522, C.cajan_21977, C.cajan_45211, C.cajan_35622, C.cajan_38876, C.cajan_35491, C.cajan_19865, C.cajan_07840, C.cajan_09241,
C.cajan_20931, C.cajan_22548, C.cajan_14017, C.cajan_12546, C.cajan_06780, C.cajan_34347, C.cajan_13171, C.cajan_04322, C.cajan_18625, C.cajan_14487, C.cajan_00649, C.cajan_08683, C.cajan_21436, C.cajan_02066, C.cajan_22589, C.cajan_28871, C.cajan_43923, C.cajan_16546, C.cajan_17582, C.cajan_02256, C.cajan_11213, C.cajan_23658, C.cajan_12394, C.cajan_32942, C.cajan_27632,
C.cajan_12500, C.cajan_22545, C.cajan_36426, C.cajan_12560, C.cajan_29016, C.cajan_04730, C.cajan_07666, C.cajan_11416, C.cajan_17385, C.cajan_44834, C.cajan_10713, C.cajan_04048, C.cajan_38027, C.cajan_29420, C.cajan_01638, C.cajan_28731, C.cajan_19515, C.cajan_05601, C.cajan_05447, C.cajan_00511, C.cajan_04315, C.cajan_38998, C.cajan_20513, C.cajan_29525, C.cajan_03628,
C.cajan_08175, C.cajan_21016, C.cajan_03950, C.cajan_07826, C.cajan_08299, C.cajan_00733, C.cajan_32246, C.cajan_25634, C.cajan_12509, C.cajan_39557, C.cajan_44488, C.cajan_20463, C.cajan_29561, C.cajan_26347, C.cajan_04551, C.cajan_13604, C.cajan_23040, C.cajan_18928, C.cajan_23100, C.cajan_32876, C.cajan_04289, C.cajan_07620, C.cajan_41047, C.cajan_11473, C.cajan_01365,
C.cajan_08143, C.cajan_27111, C.cajan_41107, C.cajan_08179, C.cajan_08004, C.cajan_43701, C.cajan_06130, C.cajan_40994, C.cajan_13336, C.cajan_42895, C.cajan_25527, C.cajan_16748, C.cajan_23427, C.cajan_05069, C.cajan_17778, C.cajan_33985, C.cajan_00257, C.cajan_23139, C.cajan_25146, C.cajan_44802, C.cajan_17192, C.cajan_18847, C.cajan_12324, C.cajan_12804, C.cajan_38604,
C.cajan_31041, C.cajan_25592, C.cajan_07824, C.cajan_10782, C.cajan_21189, C.cajan_07854, C.cajan_07931, C.cajan_08203, C.cajan_29414, C.cajan_37489, C.cajan_25764, C.cajan_40047, C.cajan_26556, C.cajan_06568, C.cajan_18527, C.cajan_36560, C.cajan_21922, C.cajan_32118, C.cajan_11039, C.cajan_39186, C.cajan_02606, C.cajan_39723, C.cajan_21928, C.cajan_42320, C.cajan_09827,
C.cajan_26773, C.cajan_19401, C.cajan_03957, C.cajan_14869, C.cajan_26939, C.cajan_06260, C.cajan_10367, C.cajan_21164, C.cajan_23059, C.cajan_40974, C.cajan_09648, C.cajan_11782, C.cajan_05643, C.cajan_20570, C.cajan_10879, C.cajan_31885, C.cajan_15566, C.cajan_03748, C.cajan_19495, C.cajan_05326, C.cajan_04755, C.cajan_25021, C.cajan_00694, C.cajan_04440, C.cajan_03521,
C.cajan_28534, C.cajan_16084, C.cajan_28926, C.cajan_32501, C.cajan_09414, C.cajan_10950, C.cajan_02647, C.cajan_13529, C.cajan_37470, C.cajan_22817, C.cajan_41793, C.cajan_21744, C.cajan_10110, C.cajan_48222, C.cajan_05768, C.cajan_00052, C.cajan_40897, C.cajan_04085, C.cajan_21068, C.cajan_39521, C.cajan_04622, C.cajan_16702, C.cajan_40631, C.cajan_31955, C.cajan_06965,
C.cajan_08177, C.cajan_19574, C.cajan_32130, C.cajan_19073, C.cajan_15621, C.cajan_38862, C.cajan_01991, C.cajan_30742, C.cajan_16193, C.cajan_33933, C.cajan_02338, C.cajan_27251, C.cajan_37909, C.cajan_11094, C.cajan_01451, C.cajan_19743, C.cajan_25609, C.cajan_41427, C.cajan_44196, C.cajan_45571, C.cajan_19720, C.cajan_20606, C.cajan_09914, C.cajan_29308, C.cajan_01041,
C.cajan_28038, C.cajan_38932, C.cajan_38702, C.cajan_30927, C.cajan_47004, C.cajan_27224, C.cajan_37320, C.cajan_43932, C.cajan_39049, C.cajan_33788, C.cajan_31781, C.cajan_39150, C.cajan_36380, C.cajan_31404, C.cajan_42754, C.cajan_06498, C.cajan_22915, C.cajan_21456, C.cajan_17890, C.cajan_04918, C.cajan_04207, C.cajan_00429, C.cajan_00646, C.cajan_10805, C.cajan_40966,
C.cajan_34039, C.cajan_05566, C.cajan_13356, C.cajan_12914, C.cajan_19605, C.cajan_19559, C.cajan_35108, C.cajan_13791, C.cajan_46699, C.cajan_33201, C.cajan_41718, C.cajan_39156, C.cajan_08044, C.cajan_04047, C.cajan_24212, C.cajan_12889, C.cajan_10976, C.cajan_44164, C.cajan_12433, C.cajan_05816, C.cajan_25347, C.cajan_39447, C.cajan_29450, C.cajan_01485, C.cajan_01943,
C.cajan_08615, C.cajan_04428, C.cajan_06253, C.cajan_02965, C.cajan_12825, C.cajan_43894, C.cajan_21108, C.cajan_03655, C.cajan_14267, C.cajan_43919, C.cajan_14723, C.cajan_16396, C.cajan_13426, C.cajan_31614, C.cajan_35997, C.cajan_22833, C.cajan_08716, C.cajan_42378, C.cajan_14233, C.cajan_21232, C.cajan_26842, C.cajan_19002, C.cajan_13000, C.cajan_06694, C.cajan_07915,
C.cajan_32840, C.cajan_27329, C.cajan_34531, C.cajan_12306, C.cajan_36649, C.cajan_15152, C.cajan_33170, C.cajan_10472, C.cajan_05572, C.cajan_34064, C.cajan_25851, C.cajan_10265, C.cajan_13114, C.cajan_19478, C.cajan_39338, C.cajan_35240, C.cajan_21642, C.cajan_36107, C.cajan_08319, C.cajan_05313, C.cajan_35201, C.cajan_18880, C.cajan_03901, C.cajan_34208, C.cajan_21569,
C.cajan_07758, C.cajan_13799, C.cajan_31078, C.cajan_27836, C.cajan_19284, C.cajan_21710, C.cajan_35212, C.cajan_40685, C.cajan_05555, C.cajan_41467, C.cajan_07057, C.cajan_27795, C.cajan_37870, C.cajan_26632, C.cajan_26145, C.cajan_24640, C.cajan_07618, C.cajan_32956, C.cajan_42763, C.cajan_29948, C.cajan_00960, C.cajan_05880, C.cajan_12506, C.cajan_36131, C.cajan_21028,
C.cajan_39047, C.cajan_33335, C.cajan_20919, C.cajan_32824, C.cajan_46520, C.cajan_39663, C.cajan_31075, C.cajan_37847, C.cajan_12328, C.cajan_24756, C.cajan_16321, C.cajan_08153, C.cajan_27116, C.cajan_47370, C.cajan_40019, C.cajan_39759, C.cajan_34383, C.cajan_03597, C.cajan_05407, C.cajan_36575, C.cajan_09270, C.cajan_38211, C.cajan_00695, C.cajan_21926, C.cajan_23972,
C.cajan_45241, C.cajan_10948, C.cajan_03113, C.cajan_05668, C.cajan_28082, C.cajan_37362, C.cajan_29417, C.cajan_19428, C.cajan_09842, C.cajan_06671, C.cajan_30785, C.cajan_24735, C.cajan_25284, C.cajan_07667, C.cajan_10068, C.cajan_20258, C.cajan_02919, C.cajan_30420, C.cajan_31049
